TCA cycle, glyoxylate bypass in Cystobacter fuscus DSM 52655

Genome GCF_002305875.1 (Myxococcota); 2 of 2 orthologous groups present.

- AceA, Isocitrate lyase (COG2224; EC 4.1.3.1): CYFUS_RS44780 (WP_095990799.1, 428 aa)
  D-threo-isocitrate = glyoxylate + succinate
- AceB, Malate synthase (COG2225; EC 2.3.3.9): CYFUS_RS26675 (WP_095987794.1, 721 aa)
  glyoxylate + acetyl-CoA + H2O = (S)-malate + CoA + H(+)
